Pentose and glucuronate interconversions - Neurospora crassa
KEGG pathway ncr00040
Organism: Neurospora crassa (Eukaryotes > Fungi > Ascomycetes > Sordariomycetes)
Genes are placed on KEGG's reference pathway by orthology. The organism may not use every step.
Class: Metabolism > Carbohydrate metabolism

[Pectin degradation (module M00081, complete in this genome)]
1) Pectin => Pectate. Pectin + n H2O <=> n Methanol + Pectate (R02362, EC 3.1.1.11). Catalysed by pectinesterase: NCU10045.
2) Pectate => Digalacturonate. Pectate + H2O <=> Digalacturonate + Pectate (R02360, EC 3.2.1.15). Catalysed by polygalacturonase: gh28-1 (NCU02369).
3) Digalacturonate => D-Galacturonate. Digalacturonate + H2O <=> 2 D-Galacturonate (R07413, EC 3.2.1.67). Catalysed by galacturan 1,4-alpha-galacturonidase: gh28-2 (NCU06961).

[Galacturonate degradation, fungi, galacturonate => glycerol (module M00630, partly present)]
1) D-Galacturonate => L-Galactonate. L-Galactonate + NADP+ <=> D-Galacturonate + NADPH + H+ (R07676, EC 1.1.1.365, 1.1.1.-). Catalysed by D-galacturonate reductase: NCU09533; D-galacturonate reductase: NCU01906. Alternatively: L-Galactonate + NAD+ <=> D-Galacturonate + NADH + H+ (R10565, EC 1.1.1.-). Catalysed by D-galacturonate reductase: NCU09533.
2) L-Galactonate => 2-Dehydro-3-deoxy-L-galactonate. L-Galactonate <=> 2-Dehydro-3-deoxy-L-galactonate + H2O (R10532, EC 4.2.1.146). Catalysed by L-galactonate dehydratase: NCU07064.
3) 2-Dehydro-3-deoxy-L-galactonate => L-Glyceraldehyde. 2-Dehydro-3-deoxy-L-galactonate <=> Pyruvate + L-Glyceraldehyde (R10550, EC 4.1.2.54). Catalysed by L-threo-3-deoxy-hexylosonate aldolase: NCU09532.
4) L-Glyceraldehyde => Glycerol. Reaction R10563. No gene is listed for this step.

[Further reactions]
* UDP-glucose <=> UDP-glucuronate. UDP-glucose + H2O + 2 NAD+ <=> UDP-glucuronate + 2 NADH + 2 H+ (R00286, EC 1.1.1.22). Catalysed by UDPglucose 6-dehydrogenase: NCU04936, NCU08228.
* D-Glucuronate <=> L-Gulonate. L-Gulonate + NADP+ <=> D-Glucuronate + NADPH + H+ (R01481, EC 1.1.1.2). Catalysed by alcohol dehydrogenase (NADP+): NCU00260, NCU04823, NCU08402.
* L-Xylulose <=> Xylitol. Xylitol + NADP+ <=> L-Xylulose + NADPH + H+ (R01904, EC 1.1.1.10). Catalysed by L-xylulose reductase: NCU08943; L-xylulose reductase: NCU03803.
* Xylitol <=> D-Xylulose. Xylitol + NAD+ <=> D-Xylulose + NADH + H+ (R01896, EC 1.1.1.14, 1.1.1.9). Catalysed by L-iditol 2-dehydrogenase: NCU01905, NCU07022; D-xylulose reductase: NCU00891.
* D-Xylulose <=> D-Xylulose 5-phosphate. ATP + D-Xylulose <=> ADP + D-Xylulose 5-phosphate (R01639, EC 2.7.1.17). Catalysed by xylulokinase: xyk-1 (NCU11353).
* D-Glucose 1-phosphate => UDP-glucose. UTP + D-Glucose 1-phosphate <=> Diphosphate + UDP-glucose (R00289, EC 2.7.7.9). Catalysed by UTP--glucose-1-phosphate uridylyltransferase: NCU02797.
* Xylitol <=> D-Xylose. Xylitol + NADP+ <=> D-Xylose + NADPH + H+ (R01431, EC 1.1.1.307, 1.1.1.431). Catalysed by D-xylose reductase: xr (NCU08384).
* D-Xylose => D-Xylonolactone. D-Xylose + NADP+ <=> D-Xylonolactone + NADPH + H+ (R01430, EC 1.1.1.179). Catalysed by D-xylose 1-dehydrogenase (NADP+, D-xylono-1,5-lactone-forming): NCU01704.
* D-Xylose => Xylitol. Xylitol + NAD+ <=> D-Xylose + NADH + H+ (R09477, EC 1.1.1.307, 1.1.1.430). Catalysed by D-xylose reductase: xr.
* Pectate => D-Galacturonate. Pectate + H2O <=> D-Galacturonate + Pectate (R01982, EC 3.2.1.15, 3.2.1.67). Catalysed by polygalacturonase: gh28-1; galacturan 1,4-alpha-galacturonidase: gh28-2.
* Pectate => 4-(4-Deoxy-alpha-D-gluc-4-enuronosyl)-D-galacturonate. Pectate <=> 4-(4-Deoxy-alpha-D-gluc-4-enuronosyl)-D-galacturonate + Pectate (R02361, EC 4.2.2.2). Catalysed by pectate lyase: NCU06326; pectate lyase: NCU08176.
* 2-Dehydro-3-deoxy-D-gluconate <=> (4S)-4,6-Dihydroxy-2,5-dioxohexanoate. 2-Dehydro-3-deoxy-D-gluconate + NAD+ <=> (4S)-4,6-Dihydroxy-2,5-dioxohexanoate + NADH + H+ (R01542, EC 1.1.1.127). Catalysed by 2-dehydro-3-deoxy-D-gluconate 5-dehydrogenase: NCU01904.
* D-Ribulose 5-phosphate <=> D-Xylulose 5-phosphate (R01529, EC 5.1.3.1). Catalysed by ribulose-phosphate 3-epimerase: NCU00519.
* D-Ribulose <=> D-Ribulose 5-phosphate. ATP + D-Ribulose <=> ADP + D-Ribulose 5-phosphate (R01526, EC 2.7.1.47). Catalysed by D-ribulokinase: NCU01701.
* L-Arabitol <=> L-Xylulose. L-Arabitol + NAD+ <=> L-Xylulose + NADH + H+ (R01903, EC 1.1.1.12). Catalysed by L-arabinitol 4-dehydrogenase: NCU00643.

[Modules complete in this genome]
* Pectin degradation (M00081)
